Pyrimidine metabolism in Salimicrobium flavidum DSM 23127
Subsystem of EMBL GEMs Salimicrobium flavidum DSM 23127, a genome-scale metabolic model of Salimicrobium flavidum DSM 23127. It holds 4 reactions and 3 genes.
The model file names no subsystems; reactions are grouped by the subsystem or pathway that their identifiers have in BiGG, VMH, KEGG or MetaCyc, so a group may be only a fragment of its pathway.

reaction | equation | compartment | EC | gene rule | PMID
DCMPDA: DCMP deaminase | DCMP + H+ + H2O ⇌ DUMP + Ammonium | cytosol | 3.5.4.12 | WP_076556348.1 | -
PYNP1: Pyrimidine-nucleoside phosphorylase (cytosine) | Cytosine + Alpha-D-Ribose 1-phosphate → Cytidine + Phosphate | cytosol | 2.4.2.2 | WP_076556899.1 | -
ITCY: ITP:cytidine 5'-phosphotransferase | Cytidine + ITP → CMP + H+ + IDP | cytosol | 2.7.1.48 | WP_076556892.1 | -
URIK3: Uridine kinase (ITP:Uridine) | ITP + Uridine → H+ + IDP + UMP | cytosol | 2.7.1.48 | WP_076556892.1 | -